Steroid degradation - Hymenobacter cellulosivorans
KEGG pathway hcf00984
Organism: Hymenobacter cellulosivorans (Prokaryotes > Bacteria > Bacteroidota > Hymenobacter)
Genes are placed on KEGG's reference pathway by orthology. The organism may not use every step.
Only part of this genome's gene assignments is listed here.
Class: Metabolism > Xenobiotics biodegradation and metabolism

Reactions:
* 3-[(3aS,4S,5R,7aS)-5-Hydroxy-7a-methyl-1-oxooctahydro-1H-inden-4-yl]-3-oxopropanoyl-CoA => Acetyl-CoA + (3aS,4S,5R,7aS)-5-Hydroxy-7a-methyl-1-oxooctahydro-1H-indene-4-carboxyl-CoA. 3-[(3aS,4S,5R,7aS)-5-Hydroxy-7a-methyl-1-oxooctahydro-1H-inden-4-yl]-3-oxopropanoyl-CoA + CoA <=> (3aS,4S,5R,7aS)-5-Hydroxy-7a-methyl-1-oxooctahydro-1H-indene-4-carboxyl-CoA + Acetyl-CoA (R13479, EC 2.3.1.16). Catalysed by acetyl-CoA acyltransferase: MUN80_07350.
* 9-Carboxy-6-methyl-3,7-dioxononanoyl-CoA => Acetyl-CoA + 7-Carboxy-4-methyl-5-oxoheptanoyl-CoA. 9-Carboxy-6-methyl-3,7-dioxononanoyl-CoA + CoA <=> 7-Carboxy-4-methyl-5-oxoheptanoyl-CoA + Acetyl-CoA (R13483, EC 2.3.1.16). Catalysed by acetyl-CoA acyltransferase: MUN80_07350.
* 3,24-Dioxocholest-4-en-26-oyl-CoA => Propanoyl-CoA + 3-Oxochol-4-en-24-oyl-CoA. 3,24-Dioxocholest-4-en-26-oyl-CoA + CoA <=> 3-Oxochol-4-en-24-oyl-CoA + Propanoyl-CoA (R13467, EC 2.3.1.16). Catalysed by acetyl-CoA acyltransferase: MUN80_07350.
* 3,22-Dioxochol-4-en-24-oyl-CoA => Acetyl-CoA + 3-Oxopregnene-20-carboxyl-CoA. 3,22-Dioxochol-4-en-24-oyl-CoA + CoA <=> 3-Oxopregnene-20-carboxyl-CoA + Acetyl-CoA (R13471, EC 2.3.1.16). Catalysed by acetyl-CoA acyltransferase: MUN80_07350.
